Phosphatidylglycerol biosynthesis in Cohnella zeiphila

Class: Phospholipid metabolism. Proteins placed by automatic annotation (unreviewed entries).

Other members. Genes: H7C18_15395 (A0A7X0SLX1)
